One subsystem of EMBL GEMs Devosia limi DSM 17137, a genome-scale metabolic model of Devosia limi DSM 17137: 3 reactions and 2 genes.
The model file names no subsystems; reactions are grouped by the subsystem or pathway that their identifiers have in BiGG, VMH, KEGG or MetaCyc, so a group may be only a fragment of its pathway.

reaction | equation | compartment | EC | gene rule | PMID
ITP:cytidine 5'-phosphotransferase | Cytidine + ITP => CMP + H+ + IDP | cytosol | 2.7.1.48 | WP_052950469.1 | -
Nucleoside-triphosphatase (UTP) | H2O + UTP => H+ + Phosphate + UDP | cytosol | 3.6.1.5 | WP_052950701.1 | -
Uridine kinase (ITP:Uridine) | ITP + Uridine => H+ + IDP + UMP | cytosol | 2.7.1.48 | WP_052950469.1 | -

Subsystem: Pyrimidine metabolism